Target: Ceacam9
Organism: Rattus norvegicus (translated from human by orthology)
Identifier: M0R9N3

Regulation collected from pathway and interaction resources:
1. Foxp3 regulates transcription of Ceacam9 [HTRIdb; PMID 20554955]